Organism: Pedobacter psychrophilus. Proteins placed by automatic annotation (unreviewed entries).

Other members. Genes: A5893_15835 (A0A179DB36)

Pathway: purine nucleoside salvage (purine metabolism) in Pedobacter psychrophilus.
